Pathway: Phagosome - Quercus lobata (valley oak)
KEGG pathway qlo04145
Organism: Quercus lobata (valley oak) (Eukaryotes > Plants > Eudicots > Beech family)
Genes are placed on KEGG's reference pathway by orthology. The organism may not use every step.
Only part of this genome's gene assignments is listed here.
Class: Cellular Processes > Transport and catabolism

Interactions and regulation (reference wiring, genes placed by orthology):
* ARA6 group (ARA6, 115962654 [RAB5A], 115976192 [RAB5A], 115976952 [RAB5A], 115988405 [RAB5A], 115992008 [RAB5A]) binds VPS34.
* 115968841 [RAB7A] group (115968841 [RAB7A], 115975474 [RAB7A], 115975491 [RAB7A], 115976940 [RAB7A], 115992637 [RAB7A], 115995347 [RAB7A]) binds the complex of 115960230 [TUBA] + 115962209 [TUBB]/115989726 [TUBB].
* 115960230 [TUBA] binds 115962209 [TUBB]/115989726 [TUBB].

Genes:
* VPS34 (115982555): phosphatidylinositol 3-kinase, root isoform [K00914; EC 2.7.1.137]
* FAB1A (115968331): 1-phosphatidylinositol-3-phosphate 5-kinase FAB1B isoform X1 [K00921; EC 2.7.1.150]
* FAB1C (115973882): putative 1-phosphatidylinositol-3-phosphate 5-kinase FAB1C [K00921; EC 2.7.1.150]
* FAB1D (115975443): putative 1-phosphatidylinositol-3-phosphate 5-kinase FAB1D [K00921; EC 2.7.1.150]
* 115978831: putative 1-phosphatidylinositol-3-phosphate 5-kinase FAB1C isoform X1 [K00921; EC 2.7.1.150]
* FAB1B (115992024): 1-phosphatidylinositol-3-phosphate 5-kinase FAB1B [K00921; EC 2.7.1.150]
* 115985163: cathepsin B-like protease 3 [K01363; EC 3.4.22.1]
* 115959392: dynamin-2A-like isoform X1 [K01528; EC 3.6.5.5]
* ADL6 (115977636): dynamin-2A isoform X1 [K01528; EC 3.6.5.5]
* 115960237: V-type H+-transporting ATPase subunit H [K02144]
* 115989791: V-type proton ATPase catalytic subunit A [K02145; EC 7.1.2.2]
* 115991674: V-type proton ATPase catalytic subunit A [K02145; EC 7.1.2.2]
* 115976825: V-type H+-transporting ATPase subunit d [K02146]
* 115968299: V-type H+-transporting ATPase subunit B [K02147]
* 115956090: V-type H+-transporting ATPase subunit D [K02149]
* 115980066: V-type H+-transporting ATPase subunit F [K02151]
* VHA-A1 (115988892): V-type proton ATPase subunit a1 isoform X1 [K02154]
* 115959889: V-type proton ATPase 16 kDa proteolipid subunit-like [K02155]
* 115954750: rac-like GTP-binding protein RAC2 [K04392]
* 115965298: rac-like GTP-binding protein 3 [K04392]
* 115968116: rac-like GTP-binding protein 5 [K04392]
* 115974520: rac-like GTP-binding protein 5 [K04392]
* ROP9 (115975704): rac-like GTP-binding protein ARAC7 [K04392]
* 115987016: rac-like GTP-binding protein RAC2 [K04392]
* 115991943: rac-like GTP-binding protein RAC1 [K04392]
* 115994291: rac-like GTP-binding protein ARAC1 [K04392]
* 115962672: protein transport protein Sec61 subunit gamma [K07342]
* 115976428: protein transport protein Sec61 subunit gamma-like [K07342]
* 115960230: tubulin alpha chain-like [K07374]
* 115962209: tubulin beta-1 chain [K07375]
* 115989726: tubulin beta chain [K07375]
* ARA6 (115958122): ras-related protein RABF1 [K07887]
* 115962654: ras-related protein RHN1-like isoform X1 [K07887]
* 115976192: ras-related protein RHN1 [K07887]
* 115976952: ras-related protein RHN1-like isoform X1 [K07887]
* 115988405: ras-related protein RHN1-like isoform X1 [K07887]
* 115992008: ras-related protein RABF2a [K07887]
* 115968841: ras-related protein Rab7 [K07897; EC 3.6.5.2]
* 115975474: ras-related protein Rab7-like [K07897; EC 3.6.5.2]
* 115975491: ras-related protein Rab7 [K07897; EC 3.6.5.2]
* 115976940: ras-related protein Rab7-like isoform X1 [K07897; EC 3.6.5.2]
* 115992637: ras-related protein Rab7 [K07897; EC 3.6.5.2]
* 115995347: ras-related protein Rab7-like [K07897; EC 3.6.5.2]
* 115965872: calnexin homolog [K08054]
* 115981999: calnexin homolog 1-like [K08054]
* 115956589: uncharacterized protein LOC115956589 [K08057]
* 115960114: calreticulin-3-like isoform X1 [K08057]
* 115961152: calreticulin-3-like [K08057]
* 115963686: calreticulin-3-like isoform X1 [K08057]
* 115980062: calreticulin [K08057]
* 115991383: calreticulin-3-like [K08057]
* VPS15 (115975621): serine/threonine-protein kinase VPS15 [K08333; EC 2.7.11.1]
* ATG6 (115984259): beclin-1-like protein [K08334]
* ATG12A (115989077): ubiquitin-like protein ATG12 isoform X1 [K08336]
* APG7 (115991485): ubiquitin-like modifier-activating enzyme atg7 isoform X1 [K08337]
* 115983586: autophagy protein 5-like isoform X1 [K08339]
* 115984533: autophagy protein 5-like isoform X1 [K08339]
* APG5 (115984535): autophagy protein 5 isoform X1 [K08339]
* 115953514: autophagy-related protein 8C-like [K08341]
* 115958059: autophagy-related protein 8C-like [K08341]
* 115969859: autophagy-related protein 8i-like [K08341]
* ATG8F (115972496): autophagy-related protein 8f [K08341]
* 115973154: autophagy-related protein 8i-like [K08341]
* 115986971: autophagy-related protein 8f-like [K08341]
* 115993084: autophagy-related protein 8C-like [K08341]
* 115994192: autophagy-related protein 8i-like [K08341]
* 115991569: cysteine protease ATG4-like [K08342; EC 3.4.22.-]
* 115975091: autophagy-related protein 3-like [K08343]
* 115987209: autophagy-related protein 3 [K08343]
* SYP81 (115951287): syntaxin-81 [K08492]
* 115961188: vesicle-associated membrane protein 711-like [K08515]
* 115974927: vesicle-associated membrane protein 711 [K08515]
* VAMP714 (115979019): vesicle-associated membrane protein 714 [K08515]
* 115958849: 25.3 kDa vesicle transport protein [K08517]
* 115968872: 25.3 kDa vesicle transport protein-like [K08517]
* SEC22 (115989208): 25.3 kDa vesicle transport protein [K08517]
* 115989604: 25.3 kDa vesicle transport protein-like [K08517]
* 115983359: protein transport protein Sec61 subunit beta [K09481]
* 115983761: protein transport protein Sec61 subunit beta [K09481]
* 115975685: dynein light chain LC6, flagellar outer arm-like [K10418]
* 115955955: protein transport protein Sec61 subunit alpha-like [K10956]
* SCY1 (115977356): preprotein translocase subunit SCY1, chloroplastic [K10956]
* 115991521: protein transport protein Sec61 subunit alpha-like [K10956]
* 115963581: autophagy-related protein 16 isoform X1 [K17890]
* 115959822: vacuolar protein sorting-associated protein 9A-like isoform X1 [K20131]
* 115971538: vacuolar protein sorting-associated protein 9A-like [K20131]
* VPS11 (115994887): vacuolar protein-sorting-associated protein 11 homolog [K20179]
* VCL1 (115981610): protein VACUOLELESS1 [K20180]
* 115955764: vacuolar sorting protein 18 isoform X1 [K20181]
* 115958611: vacuolar sorting protein 18-like [K20181]
* 115954447: vacuolar protein-sorting-associated protein 33 homolog [K20182]
* 115955657: vacuolar protein-sorting-associated protein 33 homolog isoform X1 [K20182]
* 115958127: vacuolar protein-sorting-associated protein 33 homolog [K20182]
* EMB2754 (115993618): vacuolar sorting protein 39 [K20183]
* 115980288: vacuolar protein sorting-associated protein 41 homolog [K20184]
* 115982844: vacuolar protein sorting-associated protein 41 homolog [K20184]
* 115983452: vacuolar fusion protein MON1 homolog [K20195]
* 115995075: UV radiation resistance-associated gene protein [K21249]
* 115950731: voltage-gated hydrogen channel 1 [K22644]
* 115981640: vacuolar fusion protein CCZ1 homolog B-like isoform X1 [K27045]
